Glycogen metabolism in Lichtheimia corymbifera JMRC:FSU:9682

Class: Glycan biosynthesis. Proteins placed by automatic annotation (unreviewed entries).

Other members. Genes: LCOR_03318.1 (A0A068RQ48)
